# Fatty acid elongation - Actinia tenebrosa (Australian red waratah sea anemone)
KEGG pathway aten00062
Organism: Actinia tenebrosa (Australian red waratah sea anemone) (Eukaryotes > Animals > other Eumetazoa > Cnidarians)
Genes are placed on KEGG's reference pathway by orthology. The organism may not use every step.
Class: Metabolism > Lipid metabolism

Fatty acid elongation in mitochondria (module M00085, complete in this genome):
(1) Acyl-CoA + Acetyl-CoA => 3-Oxoacyl-CoA. Acyl-CoA + Acetyl-CoA <=> CoA + 3-Oxoacyl-CoA (R00391, EC 2.3.1.16). Catalysed by acetyl-CoA acyltransferase 2: 116307168; acetyl-CoA acyltransferase: 116287320.
(2) 3-Oxoacyl-CoA <=> (3S)-3-Hydroxyacyl-CoA. (3S)-3-Hydroxyacyl-CoA + NAD+ <=> 3-Oxoacyl-CoA + NADH + H+ (R01778, EC 1.1.1.211, 1.1.1.35). Catalysed by 3-hydroxyacyl-CoA dehydrogenase: 116286492; enoyl-CoA hydratase / long-chain 3-hydroxyacyl-CoA dehydrogenase: 116304116.
(3) (3S)-3-Hydroxyacyl-CoA <=> trans-2,3-Dehydroacyl-CoA. (3S)-3-Hydroxyacyl-CoA <=> trans-2,3-Dehydroacyl-CoA + H2O (R02685, EC 4.2.1.17). Catalysed by enoyl-CoA hydratase: 116298439; enoyl-CoA hydratase / long-chain 3-hydroxyacyl-CoA dehydrogenase: 116304116.
(4) trans-2,3-Dehydroacyl-CoA => Acyl-CoA. Acyl-CoA + NADP+ <=> trans-2,3-Dehydroacyl-CoA + NADPH + H+ (R07162, EC 1.3.1.38). Catalysed by mitochondrial enoyl-[acyl-carrier protein] reductase / trans-2-enoyl-CoA reductase: 116288041.
(5) From the substrate of step 1: Butanoyl-CoA + Acetyl-CoA => 3-Oxohexanoyl-CoA. Acetyl-CoA + Butanoyl-CoA <=> CoA + 3-Oxohexanoyl-CoA (R01177, EC 2.3.1.16). Catalysed by acetyl-CoA acyltransferase 2: 116307168; acetyl-CoA acyltransferase: 116287320.
(6) 3-Oxohexanoyl-CoA <=> (S)-Hydroxyhexanoyl-CoA. (S)-Hydroxyhexanoyl-CoA + NAD+ <=> 3-Oxohexanoyl-CoA + NADH + H+ (R04748, EC 1.1.1.211, 1.1.1.35). Catalysed by 3-hydroxyacyl-CoA dehydrogenase: 116286492; enoyl-CoA hydratase / long-chain 3-hydroxyacyl-CoA dehydrogenase: 116304116.
(7) (S)-Hydroxyhexanoyl-CoA <=> trans-Hex-2-enoyl-CoA. (S)-Hydroxyhexanoyl-CoA <=> trans-Hex-2-enoyl-CoA + H2O (R04749, EC 4.2.1.17). Catalysed by enoyl-CoA hydratase: 116298439; enoyl-CoA hydratase / long-chain 3-hydroxyacyl-CoA dehydrogenase: 116304116.
(8) trans-Hex-2-enoyl-CoA => Hexanoyl-CoA. trans-Hex-2-enoyl-CoA + NADPH + H+ <=> Hexanoyl-CoA + NADP+ (R06985, EC 1.3.1.38). Catalysed by mitochondrial enoyl-[acyl-carrier protein] reductase / trans-2-enoyl-CoA reductase: 116288041.
(9) Hexanoyl-CoA + Acetyl-CoA => 3-Oxooctanoyl-CoA. Hexanoyl-CoA + Acetyl-CoA <=> CoA + 3-Oxooctanoyl-CoA (R04747, EC 2.3.1.16). Catalysed by acetyl-CoA acyltransferase 2: 116307168; acetyl-CoA acyltransferase: 116287320.
(10) 3-Oxooctanoyl-CoA <=> (S)-3-Hydroxyoctanoyl-CoA. (S)-3-Hydroxyoctanoyl-CoA + NAD+ <=> 3-Oxooctanoyl-CoA + NADH + H+ (R04745, EC 1.1.1.211, 1.1.1.35). Catalysed by 3-hydroxyacyl-CoA dehydrogenase: 116286492; enoyl-CoA hydratase / long-chain 3-hydroxyacyl-CoA dehydrogenase: 116304116.
(11) (S)-3-Hydroxyoctanoyl-CoA <=> trans-Oct-2-enoyl-CoA. (S)-3-Hydroxyoctanoyl-CoA <=> trans-Oct-2-enoyl-CoA + H2O (R04746, EC 4.2.1.17). Catalysed by enoyl-CoA hydratase: 116298439; enoyl-CoA hydratase / long-chain 3-hydroxyacyl-CoA dehydrogenase: 116304116.
(12) trans-Oct-2-enoyl-CoA => Octanoyl-CoA. Octanoyl-CoA + NADP+ <=> trans-Oct-2-enoyl-CoA + NADPH + H+ (R03776, EC 1.3.1.38). Catalysed by mitochondrial enoyl-[acyl-carrier protein] reductase / trans-2-enoyl-CoA reductase: 116288041.
(13) Octanoyl-CoA + Acetyl-CoA => 3-Oxodecanoyl-CoA. Octanoyl-CoA + Acetyl-CoA <=> CoA + 3-Oxodecanoyl-CoA (R03778, EC 2.3.1.16). Catalysed by acetyl-CoA acyltransferase 2: 116307168; acetyl-CoA acyltransferase: 116287320.
(14) 3-Oxodecanoyl-CoA <=> (S)-Hydroxydecanoyl-CoA. (S)-Hydroxydecanoyl-CoA + NAD+ <=> 3-Oxodecanoyl-CoA + NADH + H+ (R04743, EC 1.1.1.211, 1.1.1.35). Catalysed by 3-hydroxyacyl-CoA dehydrogenase: 116286492; enoyl-CoA hydratase / long-chain 3-hydroxyacyl-CoA dehydrogenase: 116304116.
(15) (S)-Hydroxydecanoyl-CoA <=> trans-Dec-2-enoyl-CoA. (S)-Hydroxydecanoyl-CoA <=> trans-Dec-2-enoyl-CoA + H2O (R04744, EC 4.2.1.17). Catalysed by enoyl-CoA hydratase: 116298439; enoyl-CoA hydratase / long-chain 3-hydroxyacyl-CoA dehydrogenase: 116304116.
(16) trans-Dec-2-enoyl-CoA => Decanoyl-CoA. Decanoyl-CoA + NADP+ <=> trans-Dec-2-enoyl-CoA + NADPH + H+ (R04753, EC 1.3.1.38). Catalysed by mitochondrial enoyl-[acyl-carrier protein] reductase / trans-2-enoyl-CoA reductase: 116288041.
(17) Decanoyl-CoA + Acetyl-CoA => 3-Oxododecanoyl-CoA. Decanoyl-CoA + Acetyl-CoA <=> CoA + 3-Oxododecanoyl-CoA (R04742, EC 2.3.1.16). Catalysed by acetyl-CoA acyltransferase 2: 116307168; acetyl-CoA acyltransferase: 116287320.
(18) 3-Oxododecanoyl-CoA <=> (S)-3-Hydroxydodecanoyl-CoA. (S)-3-Hydroxydodecanoyl-CoA + NAD+ <=> 3-Oxododecanoyl-CoA + NADH + H+ (R04741, EC 1.1.1.211, 1.1.1.35). Catalysed by 3-hydroxyacyl-CoA dehydrogenase: 116286492; enoyl-CoA hydratase / long-chain 3-hydroxyacyl-CoA dehydrogenase: 116304116.
(19) (S)-3-Hydroxydodecanoyl-CoA <=> 2-trans-Dodecenoyl-CoA. (S)-3-Hydroxydodecanoyl-CoA <=> 2-trans-Dodecenoyl-CoA + H2O (R04170, EC 4.2.1.17). Catalysed by enoyl-CoA hydratase: 116298439; enoyl-CoA hydratase / long-chain 3-hydroxyacyl-CoA dehydrogenase: 116304116.
(20) 2-trans-Dodecenoyl-CoA => Lauroyl-CoA. Lauroyl-CoA + NADP+ <=> 2-trans-Dodecenoyl-CoA + NADPH + H+ (R03856, EC 1.3.1.38). Catalysed by mitochondrial enoyl-[acyl-carrier protein] reductase / trans-2-enoyl-CoA reductase: 116288041.
(21) Lauroyl-CoA + Acetyl-CoA => 3-Oxotetradecanoyl-CoA. Lauroyl-CoA + Acetyl-CoA <=> CoA + 3-Oxotetradecanoyl-CoA (R03858, EC 2.3.1.16). Catalysed by acetyl-CoA acyltransferase 2: 116307168; acetyl-CoA acyltransferase: 116287320.
(22) 3-Oxotetradecanoyl-CoA <=> (S)-3-Hydroxytetradecanoyl-CoA. (S)-3-Hydroxytetradecanoyl-CoA + NAD+ <=> 3-Oxotetradecanoyl-CoA + NADH (R04739, EC 1.1.1.211, 1.1.1.35). Catalysed by 3-hydroxyacyl-CoA dehydrogenase: 116286492; enoyl-CoA hydratase / long-chain 3-hydroxyacyl-CoA dehydrogenase: 116304116.
(23) (S)-3-Hydroxytetradecanoyl-CoA <=> trans-Tetradec-2-enoyl-CoA. (S)-3-Hydroxytetradecanoyl-CoA <=> trans-Tetradec-2-enoyl-CoA + H2O (R04740, EC 4.2.1.17). Catalysed by enoyl-CoA hydratase: 116298439; enoyl-CoA hydratase / long-chain 3-hydroxyacyl-CoA dehydrogenase: 116304116.
(24) trans-Tetradec-2-enoyl-CoA => Tetradecanoyl-CoA. Tetradecanoyl-CoA + NADP+ <=> trans-Tetradec-2-enoyl-CoA + NADPH + H+ (R03989, EC 1.3.1.38). Catalysed by mitochondrial enoyl-[acyl-carrier protein] reductase / trans-2-enoyl-CoA reductase: 116288041.
(25) Tetradecanoyl-CoA + Acetyl-CoA => 3-Oxopalmitoyl-CoA. Tetradecanoyl-CoA + Acetyl-CoA <=> CoA + 3-Oxopalmitoyl-CoA (R03991, EC 2.3.1.16). Catalysed by acetyl-CoA acyltransferase 2: 116307168; acetyl-CoA acyltransferase: 116287320.
(26) 3-Oxopalmitoyl-CoA <=> (S)-3-Hydroxyhexadecanoyl-CoA. (S)-3-Hydroxyhexadecanoyl-CoA + NAD+ <=> 3-Oxopalmitoyl-CoA + NADH + H+ (R04737, EC 1.1.1.211, 1.1.1.35). Catalysed by 3-hydroxyacyl-CoA dehydrogenase: 116286492; enoyl-CoA hydratase / long-chain 3-hydroxyacyl-CoA dehydrogenase: 116304116.
(27) (S)-3-Hydroxyhexadecanoyl-CoA <=> trans-Hexadec-2-enoyl-CoA. (S)-3-Hydroxyhexadecanoyl-CoA <=> trans-Hexadec-2-enoyl-CoA + H2O (R04738, EC 4.2.1.17). Catalysed by enoyl-CoA hydratase: 116298439; enoyl-CoA hydratase / long-chain 3-hydroxyacyl-CoA dehydrogenase: 116304116.
(28) trans-Hexadec-2-enoyl-CoA => Palmitoyl-CoA. Palmitoyl-CoA + NADP+ <=> trans-Hexadec-2-enoyl-CoA + NADPH + H+ (R01278, EC 1.3.1.38). Catalysed by mitochondrial enoyl-[acyl-carrier protein] reductase / trans-2-enoyl-CoA reductase: 116288041.

Further reactions:
  Palmitoyl-CoA => Hexadecanoic acid. Palmitoyl-CoA + H2O <=> CoA + Hexadecanoic acid (R01274, EC 3.1.2.2, 3.1.2.22). Catalysed by acyl-coenzyme A thioesterase 1/2/4: 116306587; palmitoyl-protein thioesterase: 116290473, 116291267, 116291306; acyl-coenzyme A thioesterase 7: 116298702.
  Malonyl-CoA + Very-long-chain acyl-CoA => Very-long-chain 3-oxoacyl-CoA. Very-long-chain acyl-CoA + Malonyl-CoA <=> Very-long-chain 3-oxoacyl-CoA + CO2 + CoA (R10825, EC 2.3.1.199). Catalysed by elongation of very long chain fatty acids protein 1: 116305055; elongation of very long chain fatty acids protein 4: 116304036, 116304037, 116305053.
  Very-long-chain 3-oxoacyl-CoA => Very-long-chain (3R)-3-hydroxyacyl-CoA. Very-long-chain (3R)-3-hydroxyacyl-CoA + NADP+ <=> Very-long-chain 3-oxoacyl-CoA + NADPH + H+ (R10826, EC 1.1.1.330). Catalysed by 17beta-estradiol 17-dehydrogenase / very-long-chain 3-oxoacyl-CoA reductase: 116298883.
  Very-long-chain (3R)-3-hydroxyacyl-CoA => Very-long-chain trans-2,3-dehydroacyl-CoA. Very-long-chain (3R)-3-hydroxyacyl-CoA <=> Very-long-chain trans-2,3-dehydroacyl-CoA + H2O (R10827, EC 4.2.1.134). Catalysed by very-long-chain (3R)-3-hydroxyacyl-CoA dehydratase: 116302559, 116300097.
  Very-long-chain trans-2,3-dehydroacyl-CoA => Long-chain acyl-CoA. Very-long-chain acyl-CoA + NADP+ <=> Very-long-chain trans-2,3-dehydroacyl-CoA + NADPH + H+ (R10828, EC 1.3.1.93). Catalysed by very-long-chain enoyl-CoA reductase: 116291763.
  Long-chain acyl-CoA => Long-chain fatty acid. Long-chain acyl-CoA + H2O <=> Long-chain fatty acid + CoA (R09450, EC 3.1.2.2). Catalysed by acyl-coenzyme A thioesterase 1/2/4: 116306587; acyl-coenzyme A thioesterase THEM4: 116299934; acyl-coenzyme A thioesterase 7: 116298702.

Modules complete in this genome:
  Fatty acid elongation in endoplasmic reticulum (M00415)
  Fatty acid elongation in mitochondria (M00085)
